A KEGG organism pathway
Organism: Anopheles arabiensis (Eukaryotes > Animals > Insects > Diptera)
The steps and any description are KEGG's general ones. This genome's genes are matched to them by orthology.

Reactions
  Succinate + Quinone => Fumarate + Hydroquinone. Quinone + Succinate <=> Hydroquinone + Fumarate (R02164, EC 1.3.5.1). Catalysed by succinate dehydrogenase (ubiquinone) flavoprotein subunit: SdhA (120904569); succinate dehydrogenase (ubiquinone) iron-sulfur subunit: SdhB (120894132); succinate dehydrogenase (ubiquinone) cytochrome b560 subunit: 120905140; succinate dehydrogenase (ubiquinone) membrane anchor subunit: SdhD (120905463).
  Ubiquinone + NADH + H+ => Ubiquinol + NAD+. Ubiquinone + NADH + H+ + 4 H+ <=> Ubiquinol + NAD+ + 4 H+ (R11945, EC 7.1.1.2). Catalysed by NADH-ubiquinone oxidoreductase chain 1: ND1 (26121220); NADH-ubiquinone oxidoreductase chain 2: ND2 (26121203); NADH-ubiquinone oxidoreductase chain 3: ND3 (26121210); NADH-ubiquinone oxidoreductase chain 4: ND4 (26121217); NADH-ubiquinone oxidoreductase chain 4L: ND4L (26121190); NADH-ubiquinone oxidoreductase chain 5: ND5 (26121216); NADH-ubiquinone oxidoreductase chain 6: ND6 (26121219); NADH dehydrogenase (ubiquinone) Fe-S protein 1: ND-75 (120908593); NADH dehydrogenase (ubiquinone) Fe-S protein 2: 120897504, 120905513; NADH dehydrogenase (ubiquinone) Fe-S protein 3: ND-30 (120895304); NADH dehydrogenase (ubiquinone) Fe-S protein 7: 120902721, ND-20 (120906805); NADH dehydrogenase (ubiquinone) Fe-S protein 8: ND-23 (120897583); NADH dehydrogenase (ubiquinone) flavoprotein 1: ND-51 (120902716); NADH dehydrogenase (ubiquinone) flavoprotein 2: ND-24 (120895813).
  Ubiquinone + Succinate <=> Ubiquinol + Fumarate (R13223, EC 1.3.5.1). Catalysed by succinate dehydrogenase (ubiquinone) flavoprotein subunit: SdhA; succinate dehydrogenase (ubiquinone) iron-sulfur subunit: SdhB.

Other genes on the map
  ND-18 (120895168): NADH dehydrogenase [ubiquinone] iron-sulfur protein 4, mitochondrial [K03937]
  ND-15 (120900486): uncharacterized protein LOC120900486 [K03938]
  ND-13A (120903170): probable NADH dehydrogenase [ubiquinone] iron-sulfur protein 6, mitochondrial [K03939]
  ND-MWFE (120898028): uncharacterized protein LOC120898028 [K03945]
  ND-B8 (120895268): NADH dehydrogenase [ubiquinone] 1 alpha subcomplex subunit 2 [K03946]
  ND-MLRQ (120897709): cytochrome c oxidase subunit NDUFA4 [K03948]
  ND-13B (120895642): NADH dehydrogenase [ubiquinone] 1 alpha subcomplex subunit 5 [K03949]
  ND-B14 (120896862): NADH dehydrogenase [ubiquinone] 1 alpha subcomplex subunit 6 [K03950]
  120896189: NADH dehydrogenase [ubiquinone] 1 alpha subcomplex subunit 7-like [K03951]
  ND-19 (120895182): NADH dehydrogenase [ubiquinone] 1 alpha subcomplex subunit 8 [K03952]
  ND-39 (120900476): NADH dehydrogenase [ubiquinone] 1 alpha subcomplex subunit 9, mitochondrial [K03953]
  ND-42 (120901682): NADH dehydrogenase [ubiquinone] 1 alpha subcomplex subunit 10, mitochondrial [K03954]
  ND-ACP (120904946): acyl carrier protein, mitochondrial isoform X1 [K03955]
  ND-B14.7 (120894682): uncharacterized protein LOC120894682 [K03956]
  ND-B17.2 (120900240): probable NADH dehydrogenase [ubiquinone] 1 alpha subcomplex subunit 12 [K11352]
  ND-B16.6 (120900733): NADH dehydrogenase [ubiquinone] 1 alpha subcomplex subunit 13 [K11353]
  ND-MNLL (120906090): NADH dehydrogenase [ubiquinone] 1 beta subcomplex subunit 1 [K03957]
  120897219: NADH dehydrogenase [ubiquinone] 1 beta subcomplex subunit 2, mitochondrial-like [K03958]
  ND-B12 (120901366): NADH dehydrogenase [ubiquinone] 1 beta subcomplex subunit 3 [K03959]
  ND-B15 (120904202): NADH dehydrogenase [ubiquinone] 1 beta subcomplex subunit 4 [K03960]
  ND-SGDH (120896573): NADH dehydrogenase [ubiquinone] 1 beta subcomplex subunit 5, mitochondrial [K03961]
  ND-B17 (120901452): uncharacterized protein LOC120901452 [K03962]
  ND-B18 (120906636): NADH dehydrogenase [ubiquinone] 1 beta subcomplex subunit 7 isoform X1 [K03963]
  ND-ASHI (120896971): NADH dehydrogenase [ubiquinone] 1 beta subcomplex subunit 8, mitochondrial [K03964]
  ND-B22 (120902397): NADH dehydrogenase [ubiquinone] 1 beta subcomplex subunit 9 [K03965]
  ND-PDSW (120904546): NADH dehydrogenase [ubiquinone] 1 beta subcomplex subunit 10 [K03966]
  NP15.6 (120894719): NADH dehydrogenase [ubiquinone] 1 beta subcomplex subunit 11, mitochondrial [K11351]
  ND-B14.5B (120896602): NADH dehydrogenase [ubiquinone] 1 subunit C2 [K03968]
  RFeSP (120901828): cytochrome b-c1 complex subunit Rieske, mitochondrial isoform X1 [K00411; EC 7.1.1.8]
  CYTB (26121197): cytochrome b [K00412]
  Cyt-c1 (120902227): cytochrome c1, heme protein, mitochondrial [K00413]
  UQCR-C2 (120894638): cytochrome b-c1 complex subunit 2, mitochondrial [K00415]
  UQCR-11 (120908771): cytochrome b-c1 complex subunit 6, mitochondrial [K00416]
  120901249: cytochrome b-c1 complex subunit 7-like [K00417]
  UQCR-Q (120902068): cytochrome b-c1 complex subunit 8 [K00418]
  ox (120893584): cytochrome b-c1 complex subunit 9 [K00419]
  UQCR-6.4 (120903256): uncharacterized protein LOC120903256 [K00420]
  Cox10 (120902986): protoheme IX farnesyltransferase, mitochondrial [K02257; EC 2.5.1.141]
  COX3 (26121196): cytochrome c oxidase subunit III [K02262]
  COX1 (26121206): cytochrome c oxidase subunit I [K02256; EC 7.1.1.9]
  COX2 (26121207): cytochrome c oxidase subunit II [K02261]
  120901779: cytochrome c oxidase subunit 4 isoform 1, mitochondrial-like [K02263]
  COX5A (120900198): cytochrome c oxidase subunit 5A, mitochondrial [K02264]
  120902182: cytochrome c oxidase subunit 5B, mitochondrial-like [K02265]
  120904562: cytochrome c oxidase subunit 6A2, mitochondrial-like [K02266]
  levy (120906089): cytochrome c oxidase subunit 6A, mitochondrial [K02266]
  COX6B (120894497): cytochrome c oxidase subunit 6B1 [K02267]
  cype (120904734): cytochrome c oxidase subunit 6C [K02268]
  COX7AL2 (120903821): cytochrome c oxidase subunit 7A1, mitochondrial [K02270]
  120906004: cytochrome c oxidase subunit 7A, mitochondrial-like [K02270]
  120894528: cytochrome c oxidase subunit 7C, mitochondrial-like [K02272]
  COX8 (120908497): uncharacterized protein LOC120908497 [K02273]
  Cox11 (120901023): cytochrome c oxidase assembly protein COX11, mitochondrial [K02258]
  120893512: cytochrome c oxidase assembly protein COX15 homolog isoform X1 [K02259; EC 1.17.99.9]
  Cox17 (120904204): cytochrome c oxidase copper chaperone [K02260]
  120902731: cytochrome c-2 [K08738]
  blw (120894175): ATP synthase subunit alpha, mitochondrial [K02132]
  120902547: ATP synthase subunit beta, mitochondrial-like [K02133; EC 7.1.2.2]
  120904701: ATP synthase subunit beta, mitochondrial [K02133; EC 7.1.2.2]
  ATPsyngamma (120904225): ATP synthase subunit gamma, mitochondrial [K02136]
  ATPsyndelta (120900693): ATP synthase subunit delta, mitochondrial [K02134]
  120894448: protein stunted-like [K02135]
  120900918: protein stunted-like isoform X1 [K02135]
  120906650: protein stunted-like isoform X1 [K02135]
  ATPsynO (120896544): ATP synthase subunit O, mitochondrial [K02137]
  ATP6 (26121200): ATP synthase F0 subunit 6 [K02126]
  ATPsynB (120896506): ATP synthase subunit b, mitochondrial [K02127]
  120903300: ATP synthase lipid-binding protein, mitochondrial-like [K02128]
  ATPsynC (120906045): ATP synthase lipid-binding protein, mitochondrial [K02128]
  ATPsynD (120901686): ATP synthase subunit d, mitochondrial [K02138]
  ATPsynE (120903027): ATP synthase subunit e, mitochondrial [K02129]
  ATPsynF (120896629): putative ATP synthase subunit f, mitochondrial [K02130]
  ATPsynG (120902407): ATP synthase subunit g, mitochondrial [K02140]
  ATPsynCF6 (120895187): ATP synthase-coupling factor 6, mitochondrial [K02131]
  ATP8 (26121209): ATP synthase F0 subunit 8 [K02125]
  120895218: V-type proton ATPase catalytic subunit A [K02145; EC 7.1.2.2]
  Vha55 (120904787): V-type proton ATPase subunit B [K02147]
  Vha44 (120897026): V-type proton ATPase subunit C [K02148]
  120903306: V-type proton ATPase subunit D 1 [K02149]
  Vha26 (120902102): V-type proton ATPase subunit E [K02150]
  Vha14-1 (120895381): V-type proton ATPase subunit F [K02151]
  Vha13 (120896332): V-type proton ATPase subunit G [K02152]
  120897598: V-type proton ATPase subunit G-like [K02152]
  VhaSFD (120902402): V-type proton ATPase subunit H isoform X1 [K02144]
  120894662: V-type proton ATPase 116 kDa subunit a1-like [K02154]
  120898074: V-type proton ATPase 116 kDa subunit a1-like [K02154]
  Vha100-1 (120898625): V-type proton ATPase 116 kDa subunit a1 isoform X1 [K02154]
  Vha16-1 (120904995): V-type proton ATPase 16 kDa proteolipid subunit [K02155]
  120903467: V-type proton ATPase 21 kDa proteolipid subunit-like [K03661]
  120893906: V-type proton ATPase subunit d-like [K02146]
  120906102: V-type proton ATPase subunit d [K02146]
  120895323: V-type proton ATPase subunit e 2-like [K02153]
  VhaAC45 (120908639): V-type proton ATPase subunit S1 [K03662]
  Nurf-38 (120893261): inorganic pyrophosphatase isoform X1 [K11726; EC 3.6.1.1]

The pathway described above: Oxidative phosphorylation - Anopheles arabiensis
KEGG pathway aara00190
Class: Metabolism > Energy metabolism

Modules complete in this genome
  NADH:ubiquinone oxidoreductase, mitochondria (M00142)
  NADH dehydrogenase (ubiquinone) Fe-S protein/flavoprotein complex, mitochondria (M00143)
  Succinate dehydrogenase (ubiquinone) (M00148)
  Cytochrome bc1 complex respiratory unit (M00151)
  Cytochrome c oxidase (M00154)
  F-type ATPase, eukaryotes (M00158)
  V-type ATPase, eukaryotes (M00160)
